A KEGG organism pathway
Organism: Halomonas binhaiensis (Prokaryotes > Bacteria > other Gammaproteobacteria > Halomonas)
Derived from the reference map by orthology, which does not show that the pathway is active here.

Reactions
Salicylate => Catechol. Salicylate + Oxygen + NADH + H+ <=> Catechol + CO2 + NAD+ + H2O (R00818, EC 1.14.13.1). Catalysed by salicylate hydroxylase: salA (E4T21_16500).
3-Methylsalicylate => 2,3-Dihydroxytoluene. 3-Methylsalicylate + Oxygen + NADH + H+ <=> 2,3-Dihydroxytoluene + NAD+ + CO2 + H2O (R06915, EC 1.14.13.1). Catalysed by salicylate hydroxylase: salA.
1-Hydroxymethylnaphthalene => 1-Naphthaldehyde. 1-Hydroxymethylnaphthalene + NAD+ <=> 1-Naphthaldehyde + NADH + H+ (R06917, EC 1.1.1.1). Catalysed by S-(hydroxymethyl)glutathione dehydrogenase / alcohol dehydrogenase: E4T21_03690, E4T21_12395; alcohol dehydrogenase, propanol-preferring: adhP (E4T21_15520).
(2-Naphthyl)methanol => 2-Naphthaldehyde. (2-Naphthyl)methanol + NAD+ <=> 2-Naphthaldehyde + NADH + H+ (R06927, EC 1.1.1.1). Catalysed by S-(hydroxymethyl)glutathione dehydrogenase / alcohol dehydrogenase: E4T21_03690, E4T21_12395; alcohol dehydrogenase, propanol-preferring: adhP.
4-Hydroxymethylsalicylate => 4-Hydroxymethylcatechol. 4-Hydroxymethylsalicylate + Oxygen + NADH + H+ <=> 4-Hydroxymethylcatechol + NAD+ + H2O + CO2 (R06936, EC 1.14.13.1). Catalysed by salicylate hydroxylase: salA.
4-Methylsalicylate => 4-Methylcatechol. 4-Methylsalicylate + Oxygen + NADH + H+ <=> 4-Methylcatechol + NAD+ + H2O + CO2 (R06939, EC 1.14.13.1). Catalysed by salicylate hydroxylase: salA.

Compounds on the reference map, across all species
Catechol; Succinyl-CoA; 2,5-Dihydroxybenzoate; Salicylate; Naphthalene; (2-Naphthyl)methanol; 2,3-Dihydroxytoluene; Naphthalene-1,2-diol; 1-Hydroxy-2-naphthoate; cis-1,2-Dihydronaphthalene-1,2-diol; Salicylaldehyde; trans-o-Hydroxybenzylidenepyruvate; 2-Hydroxychromene-2-carboxylate; 4-Methylcatechol; 1-Methylnaphthalene; cis-1,2-Dihydroxy-1,2-dihydro-8-methylnaphthalene; 1,2-Dihydroxy-8-methylnaphthalene; 2-Hydroxy-8-methylchromene-2-carboxylate; 2-Hydroxy-3-methylbenzalpyruvate; 3-Methylsalicylaldehyde; 3-Methylsalicylate; 1-Hydroxymethylnaphthalene; 1-Naphthaldehyde; 1-Naphthoic acid; cis-1,2-Dihydroxy-1,2-dihydro-8-carboxynaphthalene; 1,2-Dihydroxy-8-carboxynaphthalene; 2-Carboxy-2-hydroxy-8-carboxychromene; 2-Hydroxy-3-carboxybenzalpyruvate; 3-Formylsalicylic acid; 2-Hydroxyisophthalic acid; 2-Methylnaphthalene; 2-Naphthaldehyde; 4-Formylsalicylic acid; 2-Naphthoic acid; cis-1,2-Dihydroxy-1,2-dihydro-7-methylnaphthalene; 4-Methylsalicylate; cis-1,2-Dihydroxy-1,2-dihydro-7-hydroxymethylnaphthalene; 1,2-Dihydroxy-7-hydroxymethylnaphthalene; 2-Hydroxy-7-hydroxymethylchromene-2-carboxylate; 2-Hydroxy-4-hydroxymethylbenzalpyruvate; 4-Hydroxymethylsalicylaldehyde; 4-Hydroxymethylsalicylate; 4-Hydroxymethylcatechol; 5,6,7,8-Tetrahydro-2-naphthoic acid; cis-2-Carboxycyclohexyl-acetic acid; Decahydro-2-naphthoic acid; Tetralin; 2-Naphtylmethylsuccinic acid; Naphthyl-2-methyl-succinyl-CoA; Naphthyl-2-methylene-succinyl-CoA; Naphthyl-2-hydroxymethyl-succinyl CoA; Naphthyl-2-oxomethyl-succinyl-CoA; 2-Naphthoyl-CoA; 1,6-Naphthalenedisulfonic acid; 2,6-Naphthalenedisulfonic acid; 1,2-Dihydroxynaphthalene-6-sulfonate; (Z)-4-(2-Hydroxy-5-sulfonatophenyl)-2-oxo-3-butenoate; 5-Sulfosalicylate; 1-Naphthalenesulfonic acid; 2-Naphthalenesulfonic acid

Name of this pathway: Naphthalene degradation - Halomonas binhaiensis
KEGG pathway hbh00626
Class: Metabolism > Xenobiotics biodegradation and metabolism

Related pathways
Tyrosine metabolism; Benzoate degradation; Xylene degradation
